HDAC5: predicted functional interactions
Reactome functional interaction network. Organism: Homo sapiens.

- HDAC5 has a predicted functional interaction (classifier score) with AURKB (0.89), BRMS1 (0.93), CAMK1 (0.89), CDC5L (0.89), DDX3X (0.89), EZH2 (0.89), GATA3 (0.89), GPS2 (0.89), H1-2 (0.89), H3-4 (0.89), H3C1 (0.90), HDAC3 (0.98), HDAC4 (0.98), HDAC7 (0.93), HSP90AA1 (0.89), HSPA1A (0.89), IKZF1 (0.89), KDM1A (0.89), KDM5B (0.89), LMO2 (0.89), MCM7 (0.89), MEF2C (0.94), MEF2D (0.94), NRIP1 (0.89), PHB2 (0.89), PHF21A (0.89), PKM (0.91), PKN1 (0.89), PRKAA1 (0.90), RCOR1 (0.89), RUVBL2 (0.89), SFN (0.93), SIN3A (0.93), TFE3 (0.89), TFEB (0.89), TOP1 (0.89), TRIM28 (0.89), TUBA1A (0.89), WDR5 (0.89), XRCC5 (0.89), YWHAH (0.90), YWHAQ (0.93).